3-deoxy-D-manno-octulosonate biosynthesis in Actinobacillus lignieresii

Class: Carbohydrate biosynthesis. Proteins placed by automatic annotation (unreviewed entries).

Sub-pathway: 3-deoxy-D-manno-octulosonate from D-ribulose 5-phosphate
Step 2 of 3: 3-deoxy-8-phosphooctulonate synthase (EC 2.5.1.55). Genes: kdsA (NCTC4191_02256, A0A380U6W0)
  D-arabinose 5-phosphate + phosphoenolpyruvate + H2O = 3-deoxy-alpha-D-manno-2-octulosonate-8-phosphate + phosphate [RHEA:14053]
